Pathway: Bacterial chemotaxis - Mycobacterium dioxanotrophicus
KEGG pathway mdx02030
Organism: Mycobacterium dioxanotrophicus (Prokaryotes > Bacteria > Actinomycetota > Mycobacterium)
Derived from the reference map by orthology, which does not show that the pathway is active here.
Class: Cellular Processes > Cell motility

Interactions and regulation (reference wiring, genes placed by orthology)
Key: -> activation, -| inhibition, => induced expression, =| repressed expression, --- binding, -+- dissociation, ..> indirect effect, -/- lost interaction, ... state change.
D-Ribose -> BTO20_15700 [rbsB] group (BTO20_15700 [rbsB], BTO20_33930 [rbsB], BTO20_18630 [rbsB], BTO20_13865 [rbsB])

Genes
BTO20_15700: xylitol/threitol ABC transporter substrate-binding protein [K10439]
BTO20_33930: ABC transporter substrate-binding protein [K10439]
BTO20_18630: sugar ABC transporter substrate-binding protein [K10439]
BTO20_13865: xylitol/threitol ABC transporter substrate-binding protein [K10439]
BTO20_29075: chemotaxis protein CheB [K03412; EC 3.1.1.61, 3.5.1.44]
BTO20_29085: chemotaxis protein CheR [K13924; EC 2.1.1.80, 3.1.1.61]
